Pentose phosphate pathway in Halotalea alkalilenta

Class: Carbohydrate degradation. Proteins placed by automatic annotation (unreviewed entries).

Sub-pathway: D-ribose 5-phosphate from D-ribulose 5-phosphate (non-oxidative stage)
Step 1 of 1: ribose-5-phosphate isomerase (EC 5.3.1.6). Genes: rpiA (A5892_03360, A0A172YBY6)
  aldehydo-D-ribose 5-phosphate = D-ribulose 5-phosphate [RHEA:14657]

Sub-pathway: D-glyceraldehyde 3-phosphate and beta-D-fructose 6-phosphate from D-ribose 5-phosphate and D-xylulose 5-phosphate (non-oxidative stage)
Step 2 of 3: transaldolase (EC 2.2.1.2). Genes: tal (A5892_17910, A0A172YIT5)
  D-sedoheptulose 7-phosphate + D-glyceraldehyde 3-phosphate = D-erythrose 4-phosphate + beta-D-fructose 6-phosphate [RHEA:17053]

Sub-pathway: D-ribulose 5-phosphate from D-glucose 6-phosphate (oxidative stage)
Step 1 of 3: glucose-6-phosphate dehydrogenase (NADP(+)) (EC 1.1.1.49); glucose-6-phosphate dehydrogenase [NAD(P)(+)] (EC 1.1.1.363). Genes: zwf (A5892_05915, A0A172YCU0)
  D-glucose 6-phosphate + NADP(+) = 6-phospho-D-glucono-1,5-lactone + NADPH + H(+) [RHEA:15841]
Step 2 of 3: 6-phosphogluconolactonase (EC 3.1.1.31). Genes: pgl (A5892_05920, A0A172YCT1)
  6-phospho-D-glucono-1,5-lactone + H2O = 6-phospho-D-gluconate + H(+) [RHEA:12556]
Step 3 of 3: phosphogluconate dehydrogenase (NADP(+)-dependent, decarboxylating) (EC 1.1.1.44). Genes: A5892_14850 (A0A172YH41)
  6-phospho-D-gluconate + NADP(+) = D-ribulose 5-phosphate + CO2 + NADPH [RHEA:10116]

Not placed at a step:
Other members. Genes: A5892_15040 (A0A172YHN9)
